MapMan bin: Vesicle trafficking > endocytic trafficking > ubiquitylated cargo adaptation > cargo deubiquitination > deubiquitinase (AMSH)
Species: Lotus japonicus
Database: MapMan bin assignment (PLAZA 5.0)
Identifier: 22.4.3.2.1
Parent bin: Vesicle trafficking > endocytic trafficking > ubiquitylated cargo adaptation > cargo deubiquitination

Genes assigned to this bin (3):
- Lj2g0009923
- Lj4g0024053
- Lj2g0010503
